Subunit: ANOS1
Organism: Homo sapiens

Predicted complexes listed under this subunit:
ANOS1, ZFP37 [hu.MAP3]